# Glyoxylate and dicarboxylate metabolism - Rhodoblastus sp. SSC7
KEGG pathway rhj00630
Organism: Rhodoblastus sp. SSC7 (Prokaryotes > Bacteria > Alphaproteobacteria > Rhodoblastus)
Projected from a reference pathway through KEGG orthologs, so not all of it need apply to this organism.
Only part of this genome's gene assignments is listed here.
Class: Metabolism > Carbohydrate metabolism

[Propanoyl-CoA metabolism, propanoyl-CoA => succinyl-CoA (module M00741, complete in this genome)]
(1) Propanoyl-CoA => (S)-Methylmalonyl-CoA. ATP + Propanoyl-CoA + HCO3- <=> ADP + Orthophosphate + (S)-Methylmalonyl-CoA (R01859, EC 6.4.1.3). Catalysed by propionyl-CoA carboxylase alpha subunit: HZY79_12695; propionyl-CoA carboxylase beta subunit: HZY79_12725.
(2) (S)-Methylmalonyl-CoA => (R)-Methylmalonyl-CoA. (R)-Methylmalonyl-CoA <=> (S)-Methylmalonyl-CoA (R02765, EC 5.1.99.1). Catalysed by methylmalonyl-CoA/ethylmalonyl-CoA epimerase: mce (HZY79_11765).
(3) (R)-Methylmalonyl-CoA <=> Succinyl-CoA (R00833, EC 5.4.99.2). Catalysed by methylmalonyl-CoA mutase: HZY79_13870, scpA (HZY79_13885).

[Ethylmalonyl pathway (module M00373, partly present)]
(1) Acetyl-CoA => Acetoacetyl-CoA. 2 Acetyl-CoA <=> CoA + Acetoacetyl-CoA (R00238, EC 2.3.1.9). Catalysed by acetyl-CoA C-acetyltransferase: HZY79_02790, HZY79_06115, HZY79_06250.
(2) Acetoacetyl-CoA => (R)-3-Hydroxybutanoyl-CoA. (R)-3-Hydroxybutanoyl-CoA + NADP+ <=> Acetoacetyl-CoA + NADPH + H+ (R01977, EC 1.1.1.36). Catalysed by acetoacetyl-CoA reductase: phbB (HZY79_06255).
(3) (R)-3-Hydroxybutanoyl-CoA => Crotonoyl-CoA. (R)-3-Hydroxybutanoyl-CoA <=> Crotonoyl-CoA + H2O (R03027, EC 4.2.1.55). Catalysed by 3-hydroxybutyryl-CoA dehydratase: HZY79_03980.
(4) Crotonoyl-CoA => (2S)-Ethylmalonyl-CoA. (2S)-Ethylmalonyl-CoA + NADP+ <=> Crotonoyl-CoA + CO2 + NADPH + H+ (R09291, EC 1.3.1.85). Catalysed by crotonyl-CoA carboxylase/reductase: ccrA (HZY79_04295).
(5) (2S)-Ethylmalonyl-CoA <=> (2R)-Ethylmalonyl-CoA (R09979, EC 5.1.99.1). Catalysed by methylmalonyl-CoA/ethylmalonyl-CoA epimerase: mce.
(6) (2R)-Ethylmalonyl-CoA <=> (2S)-Methylsuccinyl-CoA (R09292, EC 5.4.99.63). Catalysed by ethylmalonyl-CoA mutase: HZY79_04305.
(7) (2S)-Methylsuccinyl-CoA => 2-Methylfumaryl-CoA. (2S)-Methylsuccinyl-CoA + Electron-transferring flavoprotein <=> 2-Methylfumaryl-CoA + Reduced electron-transferring flavoprotein (R09293, EC 1.3.8.12). Catalysed by (2S)-methylsuccinyl-CoA dehydrogenase: HZY79_04285.
(8) 2-Methylfumaryl-CoA => L-erythro-3-Methylmalyl-CoA. L-erythro-3-Methylmalyl-CoA <=> 2-Methylfumaryl-CoA + H2O (R05076, EC 4.2.1.148). Catalysed by 2-methylfumaryl-CoA hydratase: HZY79_05500.
(9) L-erythro-3-Methylmalyl-CoA => Propanoyl-CoA + Glyoxylate. Propanoyl-CoA + Glyoxylate <=> L-erythro-3-Methylmalyl-CoA (R00934, EC 4.1.3.24). Catalysed by malyl-CoA/(S)-citramalyl-CoA lyase: HZY79_12425.
(10) Glyoxylate <=> L-Malyl-CoA. L-Malyl-CoA <=> Acetyl-CoA + Glyoxylate (R00473, EC 4.1.3.24). Catalysed by malyl-CoA/(S)-citramalyl-CoA lyase: HZY79_12425.
(11) L-Malyl-CoA => (S)-Malate. Reaction R10612.
(12) From the product of step 9: Propanoyl-CoA => (S)-Methylmalonyl-CoA. Reaction R01859 (HZY79_12695, HZY79_12725), as in step 1 of module M00741.
(13) (S)-Methylmalonyl-CoA => (R)-Methylmalonyl-CoA. Reaction R02765 (mce), as in step 2 of module M00741.
(14) (R)-Methylmalonyl-CoA => Succinyl-CoA. Reaction R00833 (HZY79_13870, scpA), as in step 3 of module M00741.

[Glyoxylate cycle (module M00012, partly present)]
(1) Acetyl-CoA + Oxaloacetate <=> Citrate. Citrate + CoA <=> Acetyl-CoA + H2O + Oxaloacetate (R00351, EC 2.3.3.1). Catalysed by citrate synthase: gltA (HZY79_13240).
(2) Citrate <=> cis-Aconitate. Citrate <=> cis-Aconitate + H2O (R01325, EC 4.2.1.3). Catalysed by aconitate hydratase: acnA (HZY79_04625).
(3) cis-Aconitate <=> Isocitrate. Isocitrate <=> cis-Aconitate + H2O (R01900, EC 4.2.1.3). Catalysed by aconitate hydratase: acnA.
(4) Isocitrate => Glyoxylate. Reaction R00479.
(5) Acetyl-CoA + Glyoxylate => (S)-Malate. (S)-Malate + CoA <=> Acetyl-CoA + H2O + Glyoxylate (R00472, EC 2.3.3.9). Catalysed by malate synthase: HZY79_09615. Alternatively: Reaction R00473 (HZY79_12425), as in step 10 of module M00373. Then: L-Malyl-CoA + H2O <=> (S)-Malate + CoA (R10612).
(6) (S)-Malate <=> Oxaloacetate. (S)-Malate + NAD+ <=> Oxaloacetate + NADH + H+ (R00342, EC 1.1.1.37). Catalysed by malate dehydrogenase: mdh (HZY79_06415).

[Further reactions]
  2-Phosphoglycolate => Glycolate. 2-Phosphoglycolate + H2O <=> Glycolate + Orthophosphate (R01334, EC 3.1.3.18). Catalysed by phosphoglycolate phosphatase: HZY79_00845, HZY79_15225.
  Glycolate + Oxygen <=> Glyoxylate + Hydrogen peroxide (R00475, EC 1.1.3.15). Catalysed by glycolate dehydrogenase FAD-linked subunit: HZY79_02335; glycolate dehydrogenase iron-sulfur subunit: glcF (HZY79_02325).
  Hydrogen peroxide => Oxygen. 2 Hydrogen peroxide <=> Oxygen + 2 H2O (R00009, EC 1.11.1.6). Catalysed by catalase: HZY79_09115.
  Glycine => L-Serine. 5,10-Methylenetetrahydrofolate + Glycine + H2O <=> Tetrahydrofolate + L-Serine (R00945, EC 2.1.2.1). Catalysed by glycine hydroxymethyltransferase: HZY79_14490.
  Hydroxypyruvate => D-Glycerate. D-Glycerate + NAD+ <=> Hydroxypyruvate + NADH + H+ (R01388, EC 1.1.1.26, 1.1.1.81). Catalysed by glyoxylate reductase: HZY79_02370; glyoxylate/hydroxypyruvate reductase: HZY79_03130.
  Hydroxypyruvate => D-Glycerate. D-Glycerate + NADP+ <=> Hydroxypyruvate + NADPH + H+ (R01392, EC 1.1.1.79, 1.1.1.81). Catalysed by glyoxylate/hydroxypyruvate reductase: HZY79_03130.
  Glycine => Ammonia. Glycine + Tetrahydrofolate + NAD+ <=> 5,10-Methylenetetrahydrofolate + Ammonia + CO2 + NADH + H+ (R01221, EC 1.4.1.27). Catalysed by glycine cleavage system P protein (glycine dehydrogenase) subunit 1: gcvPA (HZY79_01630); glycine cleavage system P protein (glycine dehydrogenase) subunit 2: gcvPB (HZY79_01635); dihydrolipoyl dehydrogenase: lpdA (HZY79_00840), HZY79_06450; glycine cleavage system T protein (aminomethyltransferase): gcvT (HZY79_01620).
  Formate <=> CO2. Formate + NAD+ <=> H+ + CO2 + NADH (R00519, EC 1.17.1.9). Catalysed by formate dehydrogenase major subunit: HZY79_12295; formate dehydrogenase iron-sulfur subunit: HZY79_12290; formate dehydrogenase subunit gamma: HZY79_12285.
  Glycolate <=> Glyoxylate. Glycolate + NADP+ <=> Glyoxylate + NADPH + H+ (R00465, EC 1.1.1.79). Catalysed by glyoxylate/hydroxypyruvate reductase: HZY79_03130.
  Glycolate => Glyoxylate. Glycolate + Acceptor <=> Glyoxylate + Reduced acceptor (R00476, EC 1.1.99.14). Catalysed by glycolate dehydrogenase FAD-linked subunit: HZY79_02335; glycolate dehydrogenase iron-sulfur subunit: glcF.
  Glycolate <=> Glyoxylate. Glycolate + NAD+ <=> Glyoxylate + NADH + H+ (R00717, EC 1.1.1.26). Catalysed by glyoxylate reductase: HZY79_02370.
  D-Glycerate => 2-Phospho-D-glycerate. D-Glycerate + ATP <=> 2-Phospho-D-glycerate + ADP (R08572, EC 2.7.1.165). Catalysed by glycerate 2-kinase: HZY79_07195.
  Acetate => Acetyl-CoA. ATP + Acetate + CoA <=> AMP + Diphosphate + Acetyl-CoA (R00235, EC 6.2.1.1). Catalysed by acetyl-CoA synthetase: acs (HZY79_04445), HZY79_06225.
  4-Hydroxy-2-oxoglutarate <=> Pyruvate + Glyoxylate (R00470, EC 4.1.3.42). Catalysed by 2-dehydro-3-deoxyphosphogluconate aldolase / (4S)-4-hydroxy-2-oxoglutarate aldolase: eda (HZY79_08395).
  N-Formylderivatives => Formate. Formamide + H2O <=> Formate + Ammonia (R00524, EC 3.5.1.49). Catalysed by formamidase: HZY79_07155.
  N-Formylderivatives => Formate. N-Formyl-L-glutamate + H2O <=> Formate + L-Glutamate (R00525, EC 3.5.1.68). Catalysed by N-formylglutamate deformylase: hutG (HZY79_05110).
  N-Formylderivatives => Formate. 10-Formyltetrahydrofolate + H2O <=> Formate + Tetrahydrofolate (R00944, EC 3.5.1.10). Catalysed by formyltetrahydrofolate deformylase: purU (HZY79_04405).

[Modules complete in this genome]
  Propanoyl-CoA metabolism, propanoyl-CoA => succinyl-CoA (M00741)
  Glycine cleavage system (M00621)
